One subsystem of EMBL GEMs Geosporobacter ferrireducens IRF9, a genome-scale metabolic model of Geosporobacter ferrireducens IRF9: 8 reactions and 18 genes.
The model file names no subsystems; reactions are grouped by the subsystem or pathway that their identifiers have in BiGG, VMH, KEGG or MetaCyc, so a group may be only a fragment of its pathway.

1. Quinon:iron(III) oxidoreductase
   2 Fe3+ [extracellular space] + Ubiquinol [cytosol] => 2 Fe2+ [extracellular space] + 2 H+ [extracellular space] + Ubiquinone [cytosol]

2. NADH dehydrogenase
   3 H+ [cytosol] + NADH [cytosol] + Ubiquinone [cytosol] => NAD+ [cytosol] + 2 H+ [extracellular space] + Ubiquinol [cytosol]
   Genes: WP_069975690.1 or WP_069975845.1 or WP_069979908.1 or WP_069980444.1

3. Succinate dehydrogenase cytochrome b
   FADH2 + Ubiquinone => FAD + Ubiquinol  (cytosol)
   Genes: WP_069980187.1 or WP_083273695.1

4. Ferredoxin NADH linked hydrogenase
   3 H+ + NADH + Ferredoxin (reduced form 4:2) => 2 H2 + NAD+ + Ferredoxin (oxidized form 4:2)  (cytosol)
   Genes: (WP_069974667.1 and WP_069979603.1 and WP_069981488.1) or (WP_069979889.1 and WP_069980444.1 and WP_069980447.1)

5. Ferredoxin NADPH linked hydrogenase
   2 H2 + NADP+ + Ferredoxin (oxidized form 4:2) <=> 3 H+ + NADPH + Ferredoxin (reduced form 4:2)  (cytosol)
   Genes: WP_069979889.1 and WP_069980444.1 and WP_069980447.1

6. NAD:FAD oxidoreductase
   FADH2 + 2 NAD+ + Ferredoxin (reduced form 4:2) <=> FAD + 2 NADH + Ferredoxin (oxidized form 4:2)  (cytosol)
   Genes: (WP_069975905.1 and WP_069976226.1) or (WP_069976226.1 and WP_069978236.1)

7. Rubredoxin oxidoreductase
   NADH + 2 Rubredoxin oxidized => H+ + NAD+ + 2 Rubredoxin reduced  (cytosol)
   Genes: (WP_069974059.1 and WP_069976822.1) or (WP_069975783.1 and WP_069976822.1)

8. Rubredoxin oxygen reductase
   4 H+ + O2 + 4 Rubredoxin reduced => 2 H2O + 4 Rubredoxin oxidized  (cytosol)
   Genes: (WP_069974059.1 and WP_069974475.1) or (WP_069974475.1 and WP_069975783.1)

Subsystem: Energy Metabolism